Organism: Corynebacterium pseudopelargi. Proteins placed by automatic annotation (unreviewed entries).

Sub-pathway: D-glyceraldehyde 3-phosphate and glycerone phosphate from D-glucose
Step 2 of 4: glucose-6-phosphate isomerase (EC 5.3.1.9). Genes: pgi (CPPEL_07930, A0A3G6J0N1)
  alpha-D-glucose 6-phosphate = beta-D-fructose 6-phosphate [RHEA:11816]
Step 3 of 4: 6-phosphofructokinase (EC 2.7.1.11). Genes: pfkA (CPPEL_06630, A0A3G6IV12)
  beta-D-fructose 6-phosphate + ATP = beta-D-fructose 1,6-bisphosphate + ADP + H(+) [RHEA:16109]
Step 4 of 4: fructose-bisphosphate aldolase (EC 4.1.2.13). Genes: fba1 (CPPEL_01260, A0A3G6IS21)
  beta-D-fructose 1,6-bisphosphate = D-glyceraldehyde 3-phosphate + dihydroxyacetone phosphate [RHEA:14729]

Sub-pathway: D-glyceraldehyde 3-phosphate from glycerone phosphate
Step 1 of 1: triose-phosphate isomerase (EC 5.3.1.1). Genes: tpiA (CPPEL_05465, A0A3G6IUA8)
  D-glyceraldehyde 3-phosphate = dihydroxyacetone phosphate [RHEA:18585]

Sub-pathway: pyruvate from D-glyceraldehyde 3-phosphate
Step 2 of 5: phosphoglycerate kinase (EC 2.7.2.3). Genes: pgk (CPPEL_05460, A0A3G6IU63)
  (2R)-3-phosphoglycerate + ATP = (2R)-3-phospho-glyceroyl phosphate + ADP [RHEA:14801]
Step 3 of 5: phosphoglycerate mutase (2,3-diphosphoglycerate-dependent) (EC 5.4.2.11); phosphoglycerate mutase (2,3-diphosphoglycerate-independent) (EC 5.4.2.12). Genes: gpmA (CPPEL_10170, A0A3G6IX40)
  (2R)-2-phosphoglycerate = (2R)-3-phosphoglycerate [RHEA:15901]
Step 4 of 5: phosphopyruvate hydratase (EC 4.2.1.11). Genes: eno (CPPEL_07545, A0A3G6IY78)
  (2R)-2-phosphoglycerate = phosphoenolpyruvate + H2O [RHEA:10164]
Step 5 of 5: pyruvate kinase (EC 2.7.1.40). Genes: pyk (CPPEL_04230, A0A3G6ITH6)
  pyruvate + ATP = phosphoenolpyruvate + ADP + H(+) [RHEA:18157]

Pathway: glycolysis (carbohydrate degradation) in Corynebacterium pseudopelargi.
